Pentose phosphate pathway in Alkalispirochaeta alkalica DSM 8900
Subsystem of EMBL GEMs Alkalispirochaeta alkalica DSM 8900, a genome-scale metabolic model of Alkalispirochaeta alkalica DSM 8900. It holds 12 reactions and 12 genes.
The model file names no subsystems; reactions are grouped by the subsystem or pathway that their identifiers have in BiGG, VMH, KEGG or MetaCyc, so a group may be only a fragment of its pathway.

1. 2-dehydro-3-deoxy-phosphogluconate aldolase, EC 4.1.2.55
   2-Dehydro-3-deoxy-D-gluconate 6-phosphate => Glyceraldehyde 3-phosphate + Pyruvate  (cytosol)
   Genes: WP_018526096.1

2. Transaldolase, EC 2.2.1.2
   Glyceraldehyde 3-phosphate + Sedoheptulose 7-phosphate <=> D-Erythrose 4-phosphate + D-Fructose 6-phosphate  (cytosol)
   Genes: WP_018526455.1

3. Sedoheptulose 1,7-bisphosphate D-glyceraldehyde-3-phosphate-lyase, EC 4.1.2.13
   Sedoheptulose 1,7-bisphosphate <=> Dihydroxyacetone phosphate + D-Erythrose 4-phosphate  (cytosol)
   Genes: WP_026244959.1

4. Transketolase, EC 2.2.1.1
   D-Erythrose 4-phosphate + D-Xylulose 5-phosphate <=> D-Fructose 6-phosphate + Glyceraldehyde 3-phosphate  (cytosol)
   Genes: WP_018526305.1 or (WP_018526528.1 and WP_018526529.1)

5. Transketolase, EC 2.2.1.1
   Alpha-D-Ribose 5-phosphate + D-Xylulose 5-phosphate <=> Glyceraldehyde 3-phosphate + Sedoheptulose 7-phosphate  (cytosol)
   Genes: WP_018526305.1 or (WP_018526528.1 and WP_018526529.1)

6. Phosphofructokinase (s7p), EC 2.7.1.11
   ATP + Sedoheptulose 7-phosphate => ADP + H+ + Sedoheptulose 1,7-bisphosphate  (cytosol)
   Genes: WP_018526388.1

7. Glucose 6-phosphate dehydrogenase, EC 1.1.1.49
   D-Glucose 6-phosphate + NADP+ <=> 6-phospho-D-glucono-1,5-lactone + H+ + NADPH  (cytosol)
   Genes: WP_083914452.1

8. 6-phosphogluconolactonase, EC 3.1.1.31
   6-phospho-D-glucono-1,5-lactone + H2O => 6-Phospho-D-gluconate + H+  (cytosol)

9. Phosphogluconate dehydrogenase, EC 1.1.1.44
   6-Phospho-D-gluconate + NADP+ => CO2 + NADPH + D-Ribulose 5-phosphate  (cytosol)
   Genes: WP_018526762.1

10. Ribulose 5-phosphate 3-epimerase, EC 5.1.3.1
   D-Ribulose 5-phosphate <=> D-Xylulose 5-phosphate  (cytosol)
   Genes: WP_018525243.1

11. Ribose-5-phosphate isomerase, EC 5.3.1.6
   Alpha-D-Ribose 5-phosphate <=> D-Ribulose 5-phosphate  (cytosol)
   Genes: WP_018526306.1 or WP_018526527.1

12. Glucose 6 phosphate isomerase, EC 5.3.1.9
   D-Glucose 6-phosphate <=> Beta D glucose 6 phosphate  (cytosol)